Predicted complex CEP68-LRRCC1-MIB1-PCM1
Organism: Homo sapiens
Complex Portal accession: CPX-14132

Components:
1. PCM1 (Pericentriolar material 1 protein, UniProt Q15154)
2. CEP68 (Centrosomal protein of 68 kDa, UniProt Q76N32)
3. MIB1 (E3 ubiquitin-protein ligase MIB1, UniProt Q86YT6)
4. LRRCC1 (Leucine-rich repeat and coiled-coil domain-containing protein 1, UniProt Q9C099)

hu.MAP: huMAP3_08563.1
Evidence: machine learning method evidence used in automatic assertion (ECO:0008004)